# RNA processing > pre-mRNA splicing > U2-type-intron-specific major spliceosome > U2 small nuclear ribonucleoprotein particle (snRNP) > U2AF pre-RNA splicing auxiliary factor heterodimer

Organism: Lactuca sativa
Source: MapMan bin assignment (PLAZA 5.0)

RNA processing > pre-mRNA splicing > U2-type-intron-specific major spliceosome > U2 small nuclear ribonucleoprotein particle (snRNP) > U2AF pre-RNA splicing auxiliary factor heterodimer > small subunit U2AF1/U2AF35 (3):
Lsat_1_v5_gn_1_50340, Lsat_1_v5_gn_2_21421, Lsat_1_v5_gn_6_42581

RNA processing > pre-mRNA splicing > U2-type-intron-specific major spliceosome > U2 small nuclear ribonucleoprotein particle (snRNP) > U2AF pre-RNA splicing auxiliary factor heterodimer > large subunit U2AF2/U2AF65 (2):
- Lsat_1_v5_gn_1_125801
- Lsat_1_v5_gn_4_150960

Identifier: 16.2.1.2.11
Parent bin: RNA processing > pre-mRNA splicing > U2-type-intron-specific major spliceosome > U2 small nuclear ribonucleoprotein particle (snRNP)
Child terms with annotated genes: RNA processing > pre-mRNA splicing > U2-type-intron-specific major spliceosome > U2 small nuclear ribonucleoprotein particle (snRNP) > U2AF pre-RNA splicing auxiliary factor heterodimer > small subunit U2AF1/U2AF35 (3); RNA processing > pre-mRNA splicing > U2-type-intron-specific major spliceosome > U2 small nuclear ribonucleoprotein particle (snRNP) > U2AF pre-RNA splicing auxiliary factor heterodimer > large subunit U2AF2/U2AF65 (2)
